Clusters of the STRING functional association network
Organism: Coniella lustricola
Each line gives the genes, then the name.

A0A2T2ZUI7 (zf-C2HC5 domain-containing protein); A0A2T2ZX48 (Uncharacterized protein); A0A2T2ZX64 (Kinase A anchor protein); A0A2T3A0B4 (CUE domain-containing protein); A0A2T3AJG1 (Activating signal cointegrator 1 complex subunit 3) -> Mixed, incl. CUE domain, and Sec63 domain
A0A2T2ZVQ3 (Rieske domain-containing protein); A0A2T2ZWD2 (RBR-type E3 ubiquitin transferase); A0A2T2ZXF4 (Uncharacterized protein); A0A2T3A3W9 (Uncharacterized protein); A0A2T3A5Q5 (RBR-type E3 ubiquitin transferase); A0A2T3A5Q8 (Uncharacterized protein); A0A2T3A9V1 (Alpha/Beta hydrolase protein); A0A2T3AC78 (RBR-type E3 ubiquitin transferase); A0A2T3AFV1 (WHIM1 domain-containing protein); A0A2T3AHA9 (RBR-type E3 ubiquitin transferase); A0A2T3AKK6 (Uncharacterized protein); A0A2T3AKY6 (IBR domain-containing protein); A0A2T3AL17 (RBR-type E3 ubiquitin transferase) -> Mixed, incl. TRIAD supradomain, and WHIM1 domain
A0A2T2ZWD2 (RBR-type E3 ubiquitin transferase); A0A2T3A9V1 (Alpha/Beta hydrolase protein); A0A2T3AKK6 (Uncharacterized protein); A0A2T3AKY6 (IBR domain-containing protein); A0A2T3AL17 (RBR-type E3 ubiquitin transferase) -> TRIAD supradomain
A0A2T2ZXF4 (Uncharacterized protein); A0A2T3A3W9 (Uncharacterized protein); A0A2T3A5Q8 (Uncharacterized protein); A0A2T3AC78 (RBR-type E3 ubiquitin transferase); A0A2T3AFV1 (WHIM1 domain-containing protein) -> Mixed, incl. WHIM1 domain, and AKT phosphorylates targets in the cytosol
A0A2T2ZRU0 (Beta-lactamase/transpeptidase-like protein); A0A2T2ZS05 (Uncharacterized protein); A0A2T2ZS57 (Fasciclin domain-domain-containing protein); A0A2T2ZTL0 (Uncharacterized protein); A0A2T2ZUD4 (Six-hairpin glycosidase-like protein); A0A2T2ZUF0 (DUF3471 domain-containing protein); A0A2T2ZUG2 (Six-hairpin glycosidase-like protein); A0A2T2ZUN2 (Uncharacterized protein); A0A2T2ZVF5 (Fungal-specific transcription factor domain-domain-containing protein); A0A2T2ZW55 (Fungal-specific transcription factor domain-domain-containing protein); A0A2T2ZXI7 (Low-density lipo protein receptor); A0A2T2ZXK4 (Zn(2)-C6 fungal-type domain-containing protein); A0A2T2ZZ13 (Zn(2)-C6 fungal-type domain-containing protein); A0A2T2ZZ38 (Fungal-specific transcription factor domain-domain-containing protein); A0A2T2ZZS7 (Uncharacterized protein); A0A2T3A0Q1 (Uncharacterized protein); A0A2T3A0Z1 (Alpha/Beta hydrolase protein); A0A2T3A1F5 (Peptide hydrolase); A0A2T3A2M9 (Uncharacterized protein); A0A2T3A2W2 (UBIQUITIN_CONJUGAT_2 domain-containing protein); A0A2T3A3Y2 (Uncharacterized protein); A0A2T3A6P4 (FAD binding domain-containing protein); A0A2T3A8B8 (Uncharacterized protein); A0A2T3A9B2 (Retinoic acid induced 16-like protein-domain-containing protein); A0A2T3A9Y0 (Uncharacterized protein); A0A2T3AAD0 (Uncharacterized protein); A0A2T3ABX2 (Peptide hydrolase); A0A2T3ACJ1 (Uncharacterized protein); A0A2T3ADD2 (Alpha/Beta hydrolase protein); A0A2T3ADH4 (Peptide hydrolase); A0A2T3AG06 (Uncharacterized protein); A0A2T3AGG7 (Fungal-specific transcription factor domain-domain-containing protein); A0A2T3AGR9 (Beta-lactamase/transpeptidase-like protein); A0A2T3AGY5 (Uncharacterized protein); A0A2T3AH04 (FAD binding domain-containing protein); A0A2T3AI18 (FAD-binding PCMH-type domain-containing protein); A0A2T3AJA2 (Peptide hydrolase); A0A2T3AJJ1 (P-loop containing nucleoside triphosphate hydrolase protein); A0A2T3AK88 (Fungal-specific transcription factor domain-domain-containing protein); A0A2T3AKF1 (Alpha-L-rhamnosidase); A0A2T3AKS6 (Uncharacterized protein); A0A2T3ALA4 (Spindle pole body formation-associated protein-domain-containing prote); A0A2T3ALX8 (Six-hairpin glycosidase-like protein); A0A2T3ANP9 (Uncharacterized protein) -> Mixed, incl. Nitrogen metabolism, and Peptidase M28
A0A2T2ZS05 (Uncharacterized protein); A0A2T2ZTL0 (Uncharacterized protein); A0A2T2ZUD4 (Six-hairpin glycosidase-like protein); A0A2T2ZUG2 (Six-hairpin glycosidase-like protein); A0A2T2ZVF5 (Fungal-specific transcription factor domain-domain-containing protein); A0A2T2ZW55 (Fungal-specific transcription factor domain-domain-containing protein); A0A2T2ZZ13 (Zn(2)-C6 fungal-type domain-containing protein); A0A2T2ZZ38 (Fungal-specific transcription factor domain-domain-containing protein); A0A2T2ZZS7 (Uncharacterized protein); A0A2T3A0Q1 (Uncharacterized protein); A0A2T3A1F5 (Peptide hydrolase); A0A2T3A3Y2 (Uncharacterized protein); A0A2T3A6P4 (FAD binding domain-containing protein); A0A2T3A9Y0 (Uncharacterized protein); A0A2T3ABX2 (Peptide hydrolase); A0A2T3ADD2 (Alpha/Beta hydrolase protein); A0A2T3ADH4 (Peptide hydrolase); A0A2T3AH04 (FAD binding domain-containing protein); A0A2T3AJA2 (Peptide hydrolase); A0A2T3AK88 (Fungal-specific transcription factor domain-domain-containing protein); A0A2T3AKF1 (Alpha-L-rhamnosidase); A0A2T3AKS6 (Uncharacterized protein); A0A2T3ALX8 (Six-hairpin glycosidase-like protein) -> Mixed, incl. Peptidase M28, and Alpha-L-rhamnosidase, six-hairpin glycosidase domain
A0A2T2ZS05 (Uncharacterized protein); A0A2T2ZTL0 (Uncharacterized protein); A0A2T2ZUG2 (Six-hairpin glycosidase-like protein); A0A2T2ZVF5 (Fungal-specific transcription factor domain-domain-containing protein); A0A2T2ZW55 (Fungal-specific transcription factor domain-domain-containing protein); A0A2T2ZZ13 (Zn(2)-C6 fungal-type domain-containing protein); A0A2T2ZZS7 (Uncharacterized protein); A0A2T3A0Q1 (Uncharacterized protein); A0A2T3A1F5 (Peptide hydrolase); A0A2T3A3Y2 (Uncharacterized protein); A0A2T3A6P4 (FAD binding domain-containing protein); A0A2T3A9Y0 (Uncharacterized protein); A0A2T3ABX2 (Peptide hydrolase); A0A2T3ADH4 (Peptide hydrolase); A0A2T3AH04 (FAD binding domain-containing protein); A0A2T3AJA2 (Peptide hydrolase); A0A2T3AKS6 (Uncharacterized protein); A0A2T3ALX8 (Six-hairpin glycosidase-like protein) -> Mixed, incl. Peptidase M28, and Bacterial alpha-L-rhamnosidase 6 hairpin glycosidase domain
A0A2T2ZS05 (Uncharacterized protein); A0A2T2ZTL0 (Uncharacterized protein); A0A2T2ZVF5 (Fungal-specific transcription factor domain-domain-containing protein); A0A2T3A0Q1 (Uncharacterized protein); A0A2T3A1F5 (Peptide hydrolase); A0A2T3A3Y2 (Uncharacterized protein); A0A2T3A6P4 (FAD binding domain-containing protein); A0A2T3A9Y0 (Uncharacterized protein); A0A2T3ABX2 (Peptide hydrolase); A0A2T3ADH4 (Peptide hydrolase); A0A2T3AH04 (FAD binding domain-containing protein); A0A2T3AJA2 (Peptide hydrolase); A0A2T3AKS6 (Uncharacterized protein) -> Peptidase M28, and Berberine/berberine-like
A0A2T2ZTL0 (Uncharacterized protein); A0A2T3A0Q1 (Uncharacterized protein); A0A2T3A3Y2 (Uncharacterized protein); A0A2T3A9Y0 (Uncharacterized protein); A0A2T3AKS6 (Uncharacterized protein) -> Glutamate carboxypeptidase 2-like, and Phospholipase D-like domain
A0A2T2ZVF5 (Fungal-specific transcription factor domain-domain-containing protein); A0A2T3A1F5 (Peptide hydrolase); A0A2T3A6P4 (FAD binding domain-containing protein); A0A2T3ABX2 (Peptide hydrolase); A0A2T3AH04 (FAD binding domain-containing protein); A0A2T3AJA2 (Peptide hydrolase) -> Peptidase M28 family, and Oxygen oxidoreductase covalent FAD-binding site
A0A2T2ZS57 (Fasciclin domain-domain-containing protein); A0A2T2ZUN2 (Uncharacterized protein); A0A2T2ZXI7 (Low-density lipo protein receptor); A0A2T2ZXK4 (Zn(2)-C6 fungal-type domain-containing protein); A0A2T3A2M9 (Uncharacterized protein); A0A2T3A2W2 (UBIQUITIN_CONJUGAT_2 domain-containing protein); A0A2T3A8B8 (Uncharacterized protein); A0A2T3A9B2 (Retinoic acid induced 16-like protein-domain-containing protein); A0A2T3AAD0 (Uncharacterized protein); A0A2T3ACJ1 (Uncharacterized protein); A0A2T3AG06 (Uncharacterized protein); A0A2T3AGG7 (Fungal-specific transcription factor domain-domain-containing protein); A0A2T3AGR9 (Beta-lactamase/transpeptidase-like protein); A0A2T3AGY5 (Uncharacterized protein); A0A2T3AI18 (FAD-binding PCMH-type domain-containing protein); A0A2T3AJJ1 (P-loop containing nucleoside triphosphate hydrolase protein); A0A2T3ALA4 (Spindle pole body formation-associated protein-domain-containing prote); A0A2T3ANP9 (Uncharacterized protein) -> Mixed, incl. Nitrogen metabolism, and Cell-matrix adhesion
A0A2T2ZS57 (Fasciclin domain-domain-containing protein); A0A2T2ZUN2 (Uncharacterized protein); A0A2T2ZXI7 (Low-density lipo protein receptor); A0A2T3A2M9 (Uncharacterized protein); A0A2T3A2W2 (UBIQUITIN_CONJUGAT_2 domain-containing protein); A0A2T3A8B8 (Uncharacterized protein); A0A2T3A9B2 (Retinoic acid induced 16-like protein-domain-containing protein); A0A2T3AAD0 (Uncharacterized protein); A0A2T3ACJ1 (Uncharacterized protein); A0A2T3AGY5 (Uncharacterized protein); A0A2T3AJJ1 (P-loop containing nucleoside triphosphate hydrolase protein); A0A2T3ALA4 (Spindle pole body formation-associated protein-domain-containing prote); A0A2T3ANP9 (Uncharacterized protein) -> Mostly uncharacterized, incl. Cell-matrix adhesion, and FAS1 domain superfamily
A0A2T2ZXI7 (Low-density lipo protein receptor); A0A2T3A2M9 (Uncharacterized protein); A0A2T3AAD0 (Uncharacterized protein); A0A2T3AGY5 (Uncharacterized protein); A0A2T3ALA4 (Spindle pole body formation-associated protein-domain-containing prote) -> Mixed, incl. Cell-matrix adhesion, and Cell development
A0A2T2ZUN2 (Uncharacterized protein); A0A2T3A2W2 (UBIQUITIN_CONJUGAT_2 domain-containing protein); A0A2T3A8B8 (Uncharacterized protein); A0A2T3A9B2 (Retinoic acid induced 16-like protein-domain-containing protein); A0A2T3ACJ1 (Uncharacterized protein) -> Mixed, incl. Lysosomal transport, and CH domain superfamily
A0A2T2ZRR2 (Carboxylic ester hydrolase); A0A2T2ZTB8 (Carboxylic ester hydrolase); A0A2T2ZTH6 (Carboxylic ester hydrolase); A0A2T2ZTU8 (Carboxylic ester hydrolase); A0A2T2ZTY8 (Prolyl oligopeptidase-like protein); A0A2T2ZVC0 (Carboxylic ester hydrolase); A0A2T2ZWB1 (Carboxylic ester hydrolase); A0A2T2ZYQ3 (Carboxylic ester hydrolase); A0A2T2ZZG8 (Carboxylic ester hydrolase); A0A2T2ZZZ6 (Carboxylic ester hydrolase); A0A2T3A0B8 (Carboxylic ester hydrolase); A0A2T3A1I4 (Carboxylic ester hydrolase); A0A2T3A253 (Carboxylic ester hydrolase); A0A2T3A2S7 (Alpha/Beta hydrolase protein); A0A2T3A3E8 (Carboxylic ester hydrolase); A0A2T3A3Z4 (Alpha/Beta hydrolase protein); A0A2T3A4N5 (Carboxylic ester hydrolase); A0A2T3A4N8 (Carboxylic ester hydrolase); A0A2T3A4W7 (Alpha/Beta hydrolase protein); A0A2T3A4Y8 (Uncharacterized protein); A0A2T3A712 (Carboxylic ester hydrolase); A0A2T3A7C2 (Carboxylic ester hydrolase); A0A2T3A7Z5 (Carboxylic ester hydrolase); A0A2T3A7Z9 (Carboxylesterase); A0A2T3AAD3 (Carboxylesterase family-domain-containing protein); A0A2T3AF17 (Alpha/Beta hydrolase protein); A0A2T3AFK3 (Alpha/Beta hydrolase protein); A0A2T3AJB3 (Carboxylic ester hydrolase); A0A2T3AJS7 (Peptide hydrolase); A0A2T3AJW8 (Carboxylic ester hydrolase); A0A2T3ANU3 (Carboxylic ester hydrolase) -> Carboxylesterase, type B
A0A2T2ZRR2 (Carboxylic ester hydrolase); A0A2T2ZTB8 (Carboxylic ester hydrolase); A0A2T2ZTH6 (Carboxylic ester hydrolase); A0A2T2ZTU8 (Carboxylic ester hydrolase); A0A2T2ZTY8 (Prolyl oligopeptidase-like protein); A0A2T2ZVC0 (Carboxylic ester hydrolase); A0A2T2ZWB1 (Carboxylic ester hydrolase); A0A2T2ZYQ3 (Carboxylic ester hydrolase); A0A2T2ZZG8 (Carboxylic ester hydrolase); A0A2T3A0B8 (Carboxylic ester hydrolase); A0A2T3A1I4 (Carboxylic ester hydrolase); A0A2T3A253 (Carboxylic ester hydrolase); A0A2T3A2S7 (Alpha/Beta hydrolase protein); A0A2T3A3E8 (Carboxylic ester hydrolase); A0A2T3A3Z4 (Alpha/Beta hydrolase protein); A0A2T3A4N5 (Carboxylic ester hydrolase); A0A2T3A4W7 (Alpha/Beta hydrolase protein); A0A2T3A712 (Carboxylic ester hydrolase); A0A2T3A7C2 (Carboxylic ester hydrolase); A0A2T3A7Z5 (Carboxylic ester hydrolase); A0A2T3A7Z9 (Carboxylesterase); A0A2T3AFK3 (Alpha/Beta hydrolase protein); A0A2T3AJB3 (Carboxylic ester hydrolase); A0A2T3AJS7 (Peptide hydrolase); A0A2T3AJW8 (Carboxylic ester hydrolase); A0A2T3ANU3 (Carboxylic ester hydrolase) -> Carboxylesterase, type B
A0A2T2ZTB8 (Carboxylic ester hydrolase); A0A2T2ZTU8 (Carboxylic ester hydrolase); A0A2T2ZVC0 (Carboxylic ester hydrolase); A0A2T2ZYQ3 (Carboxylic ester hydrolase); A0A2T2ZZG8 (Carboxylic ester hydrolase); A0A2T3A0B8 (Carboxylic ester hydrolase); A0A2T3A1I4 (Carboxylic ester hydrolase); A0A2T3A253 (Carboxylic ester hydrolase); A0A2T3A2S7 (Alpha/Beta hydrolase protein); A0A2T3A3E8 (Carboxylic ester hydrolase); A0A2T3A4N5 (Carboxylic ester hydrolase); A0A2T3A712 (Carboxylic ester hydrolase); A0A2T3A7Z5 (Carboxylic ester hydrolase); A0A2T3A7Z9 (Carboxylesterase); A0A2T3AFK3 (Alpha/Beta hydrolase protein); A0A2T3AJB3 (Carboxylic ester hydrolase); A0A2T3AJS7 (Peptide hydrolase); A0A2T3ANU3 (Carboxylic ester hydrolase) -> Carboxylesterase, type B
A0A2T2ZYQ3 (Carboxylic ester hydrolase); A0A2T2ZZG8 (Carboxylic ester hydrolase); A0A2T3A0B8 (Carboxylic ester hydrolase); A0A2T3A2S7 (Alpha/Beta hydrolase protein); A0A2T3A3E8 (Carboxylic ester hydrolase); A0A2T3A4N5 (Carboxylic ester hydrolase); A0A2T3A7Z5 (Carboxylic ester hydrolase); A0A2T3A7Z9 (Carboxylesterase); A0A2T3AFK3 (Alpha/Beta hydrolase protein); A0A2T3AJS7 (Peptide hydrolase); A0A2T3ANU3 (Carboxylic ester hydrolase) -> Carboxylesterase, type B
A0A2T2ZYQ3 (Carboxylic ester hydrolase); A0A2T3A0B8 (Carboxylic ester hydrolase); A0A2T3A2S7 (Alpha/Beta hydrolase protein); A0A2T3A7Z5 (Carboxylic ester hydrolase); A0A2T3A7Z9 (Carboxylesterase) -> Carboxylesterase family
A0A2T2ZZG8 (Carboxylic ester hydrolase); A0A2T3A3E8 (Carboxylic ester hydrolase); A0A2T3AFK3 (Alpha/Beta hydrolase protein); A0A2T3AJS7 (Peptide hydrolase); A0A2T3ANU3 (Carboxylic ester hydrolase) -> Carboxylesterase, type B
A0A2T2ZTB8 (Carboxylic ester hydrolase); A0A2T3A1I4 (Carboxylic ester hydrolase); A0A2T3A253 (Carboxylic ester hydrolase); A0A2T3A712 (Carboxylic ester hydrolase); A0A2T3AJB3 (Carboxylic ester hydrolase) -> Carboxylesterase type B, conserved site, and Carboxylesterase family
A0A2T2ZTX5 (Uncharacterized protein); A0A2T2ZYK3 (Uncharacterized protein); A0A2T3A452 (Major facilitator superfamily domain-containing protein); A0A2T3A770 (Uncharacterized protein); A0A2T3A888 (Uncharacterized protein); A0A2T3A9Q1 (Uncharacterized protein); A0A2T3AB05 (OTU domain-containing protein); A0A2T3AB07 (Ubiquitin carboxyl-terminal hydrolase); A0A2T3AHR3 (USP domain-containing protein); A0A2T3AJI3 (Ubiquitin carboxyl-terminal hydrolase-domain-containing protein); A0A2T3AL52 (Peptidase family C78-domain-containing protein); A0A2T3AMT9 (USP domain-containing protein) -> Cysteine-type deubiquitinase activity, and Regulation of histone ubiquitination
A0A2T2ZRY4 (DUF1115 domain-containing protein); A0A2T2ZZ34 (C2H2-type domain-containing protein); A0A2T2ZZH1 (Uncharacterized protein); A0A2T3A0S5 (Uncharacterized protein); A0A2T3A276 (Gti1/Pac2 family-domain-containing protein); A0A2T3A812 (Uncharacterized protein); A0A2T3AHN9 (Uncharacterized protein) -> Mixed, incl. SUMO is transferred from E1 to E2 (UBE2I, UBC9), and Gti1/Pac2 family
A0A2T2ZS78 (TauD domain-containing protein); A0A2T2ZWZ1 (TauD domain-containing protein); A0A2T3A8D1 (TauD domain-containing protein); A0A2T3AJP6 (Uncharacterized protein); A0A2T3AJV9 (Myosin-like coiled-coil protein-domain-containing protein) -> Carnitine synthesis
A0A2T2ZSR4 (Zn(2)-C6 fungal-type domain-containing protein); A0A2T2ZTV5 (Uncharacterized protein); A0A2T2ZTZ2 (Uncharacterized protein); A0A2T2ZU60 (RanBD1 domain-containing protein); A0A2T2ZWH7 (Uncharacterized protein); A0A2T2ZWU6 (DUF4048 domain-containing protein); A0A2T2ZXU5 (Uncharacterized protein); A0A2T2ZXW2 (Uncharacterized protein); A0A2T2ZXX4 (Uncharacterized protein); A0A2T2ZY70 (Zn(2)-C6 fungal-type domain-containing protein); A0A2T2ZYF5 (Uncharacterized protein); A0A2T2ZZK2 (Uncharacterized protein); A0A2T3A0J3 (Uncharacterized protein); A0A2T3A0W9 (Uncharacterized protein); A0A2T3A0X4 (Uncharacterized protein); A0A2T3A120 (Uncharacterized protein); A0A2T3A1L1 (Uncharacterized protein); A0A2T3A1Z3 (Uncharacterized protein); A0A2T3A2H3 (Uncharacterized protein); A0A2T3A3C3 (Uncharacterized protein); A0A2T3A3I1 (Uncharacterized protein); A0A2T3A411 (Uncharacterized protein); A0A2T3A571 (Uncharacterized protein); A0A2T3A572 (Uncharacterized protein); A0A2T3A5Y7 (Uncharacterized protein); A0A2T3A6H1 (DUF2415 domain-containing protein); A0A2T3A6Y9 (Uncharacterized protein); A0A2T3A850 (Fungal-specific transcription factor domain-domain-containing protein); A0A2T3A8R3 (Uncharacterized protein); A0A2T3A8X5 (Uncharacterized protein); A0A2T3A947 (Uncharacterized protein); A0A2T3AAM8 (Uncharacterized protein); A0A2T3ABZ9 (Uncharacterized protein); A0A2T3AC94 (Uncharacterized protein); A0A2T3AD03 (Uncharacterized protein); A0A2T3ADS3 (Uncharacterized protein); A0A2T3ADT1 (Uncharacterized protein); A0A2T3AEL0 (Uncharacterized protein); A0A2T3AEN8 (Urb2/Npa2 family-domain-containing protein); A0A2T3AEV6 (Uncharacterized protein); A0A2T3AEW1 (Uncharacterized protein); A0A2T3AEY9 (Uncharacterized protein); A0A2T3AFL0 (Neurochondrin-domain-containing protein); A0A2T3AG07 (Zn(2)-C6 fungal-type domain-containing protein); A0A2T3AG46 (Uncharacterized protein); A0A2T3AG51 (Uncharacterized protein); A0A2T3AGI2 (Uncharacterized protein); A0A2T3AGS1 (Atx10homo_assoc domain-containing protein); A0A2T3AGZ7 (Uncharacterized protein); A0A2T3AH76 (Uncharacterized protein); A0A2T3AHR6 (Uncharacterized protein); A0A2T3AIF2 (Zn(2)-C6 fungal-type domain-containing protein); A0A2T3AIW8 (Uncharacterized protein); A0A2T3AJD5 (Myb/SANT-like DNA-binding domain-domain-containing protein); A0A2T3AJH5 (Uncharacterized protein); A0A2T3AJI2 (Fungal-specific transcription factor domain-domain-containing protein); A0A2T3AK32 (Uncharacterized protein); A0A2T3ANN3 (Uncharacterized protein) -> Mostly uncharacterized, incl. Zn(2)Cys(6) fungal-type DNA-binding domain, and Protein of unknown function DUF3716
A0A2T2ZTZ2 (Uncharacterized protein); A0A2T2ZU60 (RanBD1 domain-containing protein); A0A2T2ZWH7 (Uncharacterized protein); A0A2T2ZWU6 (DUF4048 domain-containing protein); A0A2T2ZXW2 (Uncharacterized protein); A0A2T2ZXX4 (Uncharacterized protein); A0A2T2ZY70 (Zn(2)-C6 fungal-type domain-containing protein); A0A2T2ZYF5 (Uncharacterized protein); A0A2T3A0J3 (Uncharacterized protein); A0A2T3A0W9 (Uncharacterized protein); A0A2T3A0X4 (Uncharacterized protein); A0A2T3A120 (Uncharacterized protein); A0A2T3A1L1 (Uncharacterized protein); A0A2T3A1Z3 (Uncharacterized protein); A0A2T3A2H3 (Uncharacterized protein); A0A2T3A3C3 (Uncharacterized protein); A0A2T3A3I1 (Uncharacterized protein); A0A2T3A411 (Uncharacterized protein); A0A2T3A572 (Uncharacterized protein); A0A2T3A5Y7 (Uncharacterized protein); A0A2T3A6Y9 (Uncharacterized protein); A0A2T3A850 (Fungal-specific transcription factor domain-domain-containing protein); A0A2T3A8R3 (Uncharacterized protein); A0A2T3A8X5 (Uncharacterized protein); A0A2T3A947 (Uncharacterized protein); A0A2T3ABZ9 (Uncharacterized protein); A0A2T3AC94 (Uncharacterized protein); A0A2T3AD03 (Uncharacterized protein); A0A2T3ADS3 (Uncharacterized protein); A0A2T3AEL0 (Uncharacterized protein); A0A2T3AEN8 (Urb2/Npa2 family-domain-containing protein); A0A2T3AEV6 (Uncharacterized protein); A0A2T3AFL0 (Neurochondrin-domain-containing protein); A0A2T3AG07 (Zn(2)-C6 fungal-type domain-containing protein); A0A2T3AG46 (Uncharacterized protein); A0A2T3AGI2 (Uncharacterized protein); A0A2T3AGS1 (Atx10homo_assoc domain-containing protein); A0A2T3AH76 (Uncharacterized protein); A0A2T3AHR6 (Uncharacterized protein); A0A2T3AIF2 (Zn(2)-C6 fungal-type domain-containing protein); A0A2T3AIW8 (Uncharacterized protein); A0A2T3AJD5 (Myb/SANT-like DNA-binding domain-domain-containing protein); A0A2T3AJH5 (Uncharacterized protein); A0A2T3AJI2 (Fungal-specific transcription factor domain-domain-containing protein); A0A2T3AK32 (Uncharacterized protein); A0A2T3ANN3 (Uncharacterized protein) -> Mostly uncharacterized, incl. Protein of unknown function DUF3716, and Zn(2)Cys(6) fungal-type DNA-binding domain
A0A2T2ZTZ2 (Uncharacterized protein); A0A2T2ZU60 (RanBD1 domain-containing protein); A0A2T2ZXX4 (Uncharacterized protein); A0A2T3A0X4 (Uncharacterized protein); A0A2T3A120 (Uncharacterized protein); A0A2T3A1L1 (Uncharacterized protein); A0A2T3A1Z3 (Uncharacterized protein); A0A2T3A2H3 (Uncharacterized protein); A0A2T3A3I1 (Uncharacterized protein); A0A2T3A572 (Uncharacterized protein); A0A2T3A850 (Fungal-specific transcription factor domain-domain-containing protein); A0A2T3A8R3 (Uncharacterized protein); A0A2T3A8X5 (Uncharacterized protein); A0A2T3AEL0 (Uncharacterized protein); A0A2T3AEN8 (Urb2/Npa2 family-domain-containing protein); A0A2T3AG46 (Uncharacterized protein); A0A2T3AGI2 (Uncharacterized protein); A0A2T3AHR6 (Uncharacterized protein); A0A2T3AIF2 (Zn(2)-C6 fungal-type domain-containing protein); A0A2T3AIW8 (Uncharacterized protein); A0A2T3AJD5 (Myb/SANT-like DNA-binding domain-domain-containing protein); A0A2T3AJI2 (Fungal-specific transcription factor domain-domain-containing protein); A0A2T3AK32 (Uncharacterized protein); A0A2T3ANN3 (Uncharacterized protein) -> Mostly uncharacterized, incl. Protein of unknown function DUF3716, and Protein of unknown function DUF3659
A0A2T2ZTZ2 (Uncharacterized protein); A0A2T3A0X4 (Uncharacterized protein); A0A2T3A1L1 (Uncharacterized protein); A0A2T3A1Z3 (Uncharacterized protein); A0A2T3A3I1 (Uncharacterized protein); A0A2T3A572 (Uncharacterized protein); A0A2T3A8X5 (Uncharacterized protein); A0A2T3AEL0 (Uncharacterized protein); A0A2T3AEN8 (Urb2/Npa2 family-domain-containing protein); A0A2T3AG46 (Uncharacterized protein); A0A2T3AGI2 (Uncharacterized protein); A0A2T3AIF2 (Zn(2)-C6 fungal-type domain-containing protein); A0A2T3AIW8 (Uncharacterized protein); A0A2T3AJD5 (Myb/SANT-like DNA-binding domain-domain-containing protein); A0A2T3AK32 (Uncharacterized protein); A0A2T3ANN3 (Uncharacterized protein) -> Mostly uncharacterized, incl. Protein of unknown function DUF3716, and D-serine metabolic process
A0A2T3A452 (Major facilitator superfamily domain-containing protein); A0A2T3A9Q1 (Uncharacterized protein); A0A2T3AB07 (Ubiquitin carboxyl-terminal hydrolase); A0A2T3AHR3 (USP domain-containing protein); A0A2T3AJI3 (Ubiquitin carboxyl-terminal hydrolase-domain-containing protein) -> Ubiquitin specific protease domain, and Sterile alpha motif.
A0A2T2ZTZ2 (Uncharacterized protein); A0A2T3A0X4 (Uncharacterized protein); A0A2T3A3I1 (Uncharacterized protein); A0A2T3A572 (Uncharacterized protein); A0A2T3A8X5 (Uncharacterized protein); A0A2T3AGI2 (Uncharacterized protein); A0A2T3AIF2 (Zn(2)-C6 fungal-type domain-containing protein); A0A2T3AIW8 (Uncharacterized protein); A0A2T3AJD5 (Myb/SANT-like DNA-binding domain-domain-containing protein); A0A2T3AK32 (Uncharacterized protein); A0A2T3ANN3 (Uncharacterized protein) -> Mostly uncharacterized, incl. D-serine metabolic process, and Fungal specific transcription factor domain
A0A2T2ZTZ2 (Uncharacterized protein); A0A2T3A0X4 (Uncharacterized protein); A0A2T3AIF2 (Zn(2)-C6 fungal-type domain-containing protein); A0A2T3AIW8 (Uncharacterized protein); A0A2T3AK32 (Uncharacterized protein) -> Mixed, incl. Fungal specific transcription factor domain
A0A2T2ZWH7 (Uncharacterized protein); A0A2T2ZWU6 (DUF4048 domain-containing protein); A0A2T2ZXW2 (Uncharacterized protein); A0A2T2ZY70 (Zn(2)-C6 fungal-type domain-containing protein); A0A2T2ZYF5 (Uncharacterized protein); A0A2T3A0J3 (Uncharacterized protein); A0A2T3A0W9 (Uncharacterized protein); A0A2T3A3C3 (Uncharacterized protein); A0A2T3A411 (Uncharacterized protein); A0A2T3A5Y7 (Uncharacterized protein); A0A2T3A6Y9 (Uncharacterized protein); A0A2T3A947 (Uncharacterized protein); A0A2T3ABZ9 (Uncharacterized protein); A0A2T3AC94 (Uncharacterized protein); A0A2T3AD03 (Uncharacterized protein); A0A2T3ADS3 (Uncharacterized protein); A0A2T3AEV6 (Uncharacterized protein); A0A2T3AFL0 (Neurochondrin-domain-containing protein); A0A2T3AG07 (Zn(2)-C6 fungal-type domain-containing protein); A0A2T3AGS1 (Atx10homo_assoc domain-containing protein); A0A2T3AH76 (Uncharacterized protein); A0A2T3AJH5 (Uncharacterized protein) -> Mostly uncharacterized, incl. Transcription factor Grauzone, and Regulation of alternative mRNA splicing, via spliceosome
A0A2T2ZWH7 (Uncharacterized protein); A0A2T2ZXW2 (Uncharacterized protein); A0A2T2ZY70 (Zn(2)-C6 fungal-type domain-containing protein); A0A2T3A0J3 (Uncharacterized protein); A0A2T3A0W9 (Uncharacterized protein); A0A2T3A3C3 (Uncharacterized protein); A0A2T3A411 (Uncharacterized protein); A0A2T3A5Y7 (Uncharacterized protein); A0A2T3A6Y9 (Uncharacterized protein); A0A2T3ABZ9 (Uncharacterized protein); A0A2T3AD03 (Uncharacterized protein); A0A2T3ADS3 (Uncharacterized protein); A0A2T3AEV6 (Uncharacterized protein); A0A2T3AFL0 (Neurochondrin-domain-containing protein); A0A2T3AGS1 (Atx10homo_assoc domain-containing protein); A0A2T3AH76 (Uncharacterized protein) -> Mostly uncharacterized, incl. Transcription factor Grauzone, and Regulation of alternative mRNA splicing, via spliceosome
